Organism: Pseudosulfitobacter pseudonitzschiae. Proteins placed by automatic annotation (unreviewed entries).

Sub-pathway: 2-hydroxy-3-oxosuccinate from L-tartrate
Step 1 of 1: tartrate dehydrogenase (EC 1.1.1.93); tartrate decarboxylase (EC 4.1.1.73); D-malate dehydrogenase (decarboxylating) (EC 1.1.1.83). Genes: SUH3_10810 (A0A073J3R8)
  tartrate + NAD(+) = 2-hydroxy-3-oxosuccinate + NADH + H(+) [RHEA:18853]
  (2R,3S)-tartrate + NAD(+) = 2-hydroxy-3-oxosuccinate + NADH + H(+) [RHEA:16457]
  (2R,3R)-tartrate + NAD(+) = 2-hydroxy-3-oxosuccinate + NADH + H(+) [RHEA:15209]
  (2R,3R)-tartrate + H(+) = (R)-glycerate + CO2 [RHEA:13317]
  (R)-malate + NAD(+) = pyruvate + CO2 + NADH [RHEA:18365]

Pathway: tartrate degradation (carbohydrate acid metabolism) in Pseudosulfitobacter pseudonitzschiae.
